EMBL GEMs Lactobacillus harbinensis DSM 16991: Vitamins and Cofactor Biosynthesis
Organism: Lactobacillus harbinensis DSM 16991
4 reactions and 2 genes.
The model file names no subsystems; reactions are grouped by the subsystem or pathway that their identifiers have in BiGG, VMH, KEGG or MetaCyc, so a group may be only a fragment of its pathway.

1. Hydroxymethylpyrimidine kinase (CTP)
   4-Amino-5-hydroxymethyl-2-methylpyrimidine + CTP => 4-Amino-2-methyl-5-phosphomethylpyrimidine + CDP + H+  (cytosol)
   Genes: thiD [WP_027829424_1]

2. Hydroxymethylpyrimidine kinase (UTP)
   4-Amino-5-hydroxymethyl-2-methylpyrimidine + UTP => 4-Amino-2-methyl-5-phosphomethylpyrimidine + H+ + UDP  (cytosol)
   Genes: thiD [WP_027829424_1]

3. Hydroxymethylpyrimidine kinase (GTP)
   4-Amino-5-hydroxymethyl-2-methylpyrimidine + GTP => 4-Amino-2-methyl-5-phosphomethylpyrimidine + GDP + H+  (cytosol)
   Genes: thiD [WP_027829424_1]

4. Phosphopantothenate-cysteine ligase, EC 6.3.2.5
   D-4'-Phosphopantothenate + CTP + L-Cysteine => N-((R)-4-Phosphopantothenoyl)-L-cysteine + CDP + H+ + Phosphate  (cytosol)
   Genes: WP_035440443.1

Genes: thiD, WP_035440443.1